UDP-alpha-D-glucuronate biosynthesis in Paracoccus haeundaensis

Class: Nucleotide-sugar biosynthesis. Proteins placed by automatic annotation (unreviewed entries).

Sub-pathway: UDP-alpha-D-glucuronate from UDP-alpha-D-glucose
Step 1 of 1: UDP-glucose 6-dehydrogenase (EC 1.1.1.22). Genes: FHD67_17020 (A0A5C4R2C2), FHD67_17530 (A0A5C4R2F2)
  UDP-alpha-D-glucose + 2 NAD(+) + H2O = UDP-alpha-D-glucuronate + 2 NADH + 3 H(+) [RHEA:23596]
